EMBL GEMs Photobacterium sanctipauli A 394: Methylglyoxal Metabolism
Organism: Photobacterium sanctipauli A 394
4 reactions and 8 genes.
The model file names no subsystems; reactions are grouped by the subsystem or pathway that their identifiers have in BiGG, VMH, KEGG or MetaCyc, so a group may be only a fragment of its pathway.

reaction | equation | compartment | EC | gene rule | PMID
Methylglyoxal synthase | Dihydroxyacetone phosphate → Methylglyoxal + Phosphate | cytosol | 4.2.3.3 | WP_036816582.1 (can also be spontaneous) | -
Aldose reductase (methylglyoxal) | H+ + Methylglyoxal + NADPH → Acetol + NADP+ | cytosol | 1.1.1.- | WP_036824141.1 or WP_036826574.1 or WP_036826587.1 | -
Lactoylglutathione lyase | Reduced glutathione + Methylglyoxal → (R)-S-Lactoylglutathione | cytosol | 4.4.1.5 | WP_036816248.1 or WP_036832474.1 | -
Hydroxyacylglutathione hydrolase | H2O + (R)-S-Lactoylglutathione → Reduced glutathione + H+ + D-Lactate | cytosol | 3.1.2.6 | WP_036827175.1 or WP_036828523.1 | -

Genes: WP_036824141.1, WP_036826574.1, WP_036826587.1, WP_036827175.1, WP_036828523.1, WP_036816248.1, WP_036832474.1, WP_036816582.1